A KEGG organism pathway
Organism: Rickettsia prowazekii Dachau (Prokaryotes > Bacteria > Alphaproteobacteria > Rickettsia)
The steps and any description are KEGG's general ones. This genome's genes are matched to them by orthology.

Interactions and regulation (reference wiring, genes placed by orthology)
  Key: -> activation, -| inhibition, => induced expression, =| repressed expression, --- binding, -+- dissociation, ..> indirect effect, -/- lost interaction, ... state change.
  beta-Lactam antibiotics -| MA3_03950 [mrcA]; MA3_02740 [mrdA]; MA3_02750 [ftsI]; MA3_01105 [tolC]
  beta-Lactam antibiotics -> MA3_02330 [ampG] (indirect effect)

Genes
  MA3_02330: muropeptide permease AmpG [K08218]
  MA3_01105: outer membrane protein tolC precursor [K12340]
  MA3_03950: penicillin-binding protein 1A (mrcA) [K05366; EC 2.4.99.28, 3.4.16.4]
  MA3_02740: penicillin-binding protein [K05515; EC 3.4.16.4]
  MA3_02750: penicillin-binding protein [K03587; EC 3.4.16.4]

This pathway is beta-Lactam resistance - Rickettsia prowazekii Dachau.
KEGG pathway rpz01501
Class: Human Diseases > Drug resistance: antimicrobial
